Phytohormone action > auxin > transport > polar auxin transport > regulatory kinase (PINOID)
Actinidia chinensis, MapMan bin assignment (PLAZA 5.0)

Identifier: 11.2.4.1.2
Parent bin: Phytohormone action > auxin > transport > polar auxin transport

Genes assigned to this bin (3):
- Actinidia01579
- Actinidia22007
- Actinidia40450
